L-tryptophan degradation via kynurenine pathway in Kribbella pratensis

Class: Amino-acid degradation. Proteins placed by automatic annotation (unreviewed entries).

Sub-pathway: L-kynurenine from L-tryptophan
Step 1 of 2: tryptophan 2,3-dioxygenase (EC 1.13.11.11). Genes: kynA (EV653_3875, A0A4R8C3Z8)
  L-tryptophan + O2 = N-formyl-L-kynurenine [RHEA:24536]
